Organism: Halomonas alimentaria. Proteins placed by automatic annotation (unreviewed entries).

Sub-pathway: glycine from L-serine
Step 1 of 1: glycine hydroxymethyltransferase (EC 2.1.2.1). Genes: glyA (GRB96_05015, A0A7X4W3X8), glyA (GRB96_08005, A0A7X4W4P4)
  (6R)-5,10-methylene-5,6,7,8-tetrahydrofolate + glycine + H2O = (6S)-5,6,7,8-tetrahydrofolate + L-serine [RHEA:15481]

Pathway: glycine biosynthesis (amino-acid biosynthesis) in Halomonas alimentaria.
